all-trans-farnesol biosynthesis in Undaria pinnatifida
Subsystem of 16bestgem Undaria pinnatifida, a genome-scale metabolic model of Undaria pinnatifida. It holds 3 reactions and 112 genes.

1. Isopentenyl-diphosphate delta3-delta2-isomerase (IPPISOM-RXN)
   3-methylbut-3-en-1-yl diphosphate <=> prenyl diphosphate  (cytosol)
   Genes: (UNPIN0007CG0270) or (UNPIN0888CG0030)

2. Dimethylallyl-diphosphate:isopentenyl-diphosphate (GPPSYN-RXN)
   prenyl diphosphate + 3-methylbut-3-en-1-yl diphosphate => geranyl diphosphate + diphosphate  (cytosol)
   Genes: (UNPIN0001CG1430) or (UNPIN0007CG0270) or (UNPIN3333CG0010) or (UNPIN0126CG0150) or (UNPIN0087CG0300) or (UNPIN0028CG0230) or (UNPIN0840CG0130) or (UNPIN1905CG0010 and UNPIN2997CG0020) or (UNPIN3764CG0010 and UNPIN1520CG0040 and UNPIN0963CG0050) or (UNPIN0385CG0040) or (UNPIN0020CG0610 and UNPIN0020CG0600) or (UNPIN1160CG0030 and UNPIN1691CG0020) or (UNPIN0815CG0070) or (UNPIN0253CG0120) or (UNPIN0471CG0150) or (UNPIN0575CG0030 and UNPIN1160CG0030 and UNPIN1691CG0020) or (UNPIN0121CG0040) or (UNPIN1646CG0040) or (UNPIN0008CG0090) or (UNPIN0575CG0030) or (UNPIN0020CG0610) or (UNPIN0190CG0020) or (UNPIN3764CG0010) or (UNPIN1520CG0040 and UNPIN0963CG0050) or (UNPIN0134CG0340) or (UNPIN0685CG0050 and UNPIN0685CG0060) or (UNPIN0582CG0020 and UNPIN0392CG0050 and UNPIN0086CG0010 and UNPIN0372CG0030 and UNPIN0001CG0160 and UNPIN2108CG0010 and UNPIN0017CG0550 and UNPIN0034CG0410 and UNPIN1780CG0020 and UNPIN0471CG0060 and UNPIN0250CG0140 and UNPIN0588CG0030 and UNPIN0872CG0010 and UNPIN0448CG0130 and UNPIN1396CG0010 and UNPIN0859CG0010 and UNPIN0049CG0130 and UNPIN2044CG0030 and UNPIN0777CG0010 and UNPIN1116CG0020 and UNPIN0701CG0010 and UNPIN2085CG0010 and UNPIN2533CG0010 and UNPIN1349CG0030 and UNPIN0143CG0240 and UNPIN0366CG0130 and UNPIN0135CG0170 and UNPIN2607CG0010 and UNPIN2436CG0010 and UNPIN0895CG0040 and UNPIN0055CG0250 and UNPIN3611CG0010 and UNPIN2822CG0010 and UNPIN0198CG0030 and UNPIN0106CG0200 and UNPIN0513CG0020 and UNPIN2679CG0010 and UNPIN2494CG0010 and UNPIN1675CG0010 and UNPIN1453CG0030 and UNPIN0111CG0210 and UNPIN1979CG0020 and UNPIN0426CG0030 and UNPIN3473CG0010 and UNPIN0242CG0020 and UNPIN2163CG0010 and UNPIN0570CG0050 and UNPIN0029CG0400 and UNPIN0004CG1020 and UNPIN1516CG0010 and UNPIN0715CG0050 and UNPIN0254CG0170 and UNPIN0220CG0110 and UNPIN1453CG0010 and UNPIN0207CG0100 and UNPIN0698CG0010 and UNPIN1453CG0020 and UNPIN0248CG0150 and UNPIN0050CG0240 and UNPIN2651CG0020 and UNPIN1693CG0010 and UNPIN1623CG0010 and UNPIN1478CG0010 and UNPIN0616CG0020 and UNPIN0027CG0240 and UNPIN1692CG0010 and UNPIN1758CG0020 and UNPIN1414CG0020 and UNPIN0788CG0010 and UNPIN0144CG0100 and UNPIN2074CG0010 and UNPIN1695CG0010 and UNPIN0049CG0020 and UNPIN0933CG0030 and UNPIN0768CG0090 and UNPIN0437CG0080) or (UNPIN0024CG0640) or (UNPIN0288CG0090) or (UNPIN0093CG0120) or (UNPIN2661CG0030 and UNPIN0118CG0390) or (UNPIN0031CG0050) or (UNPIN0028CG0240)

3. Geranyl-diphosphate:isopentenyl-diphosphate geranyltrans-transferase (FPPSYN-RXN)
   geranyl diphosphate + 3-methylbut-3-en-1-yl diphosphate => (2E,6E)-farnesyl diphosphate + diphosphate  (cytosol)
   Genes: (UNPIN0020CG0610) or (UNPIN0253CG0120) or (UNPIN3764CG0010 and UNPIN1520CG0040 and UNPIN0963CG0050) or (UNPIN0001CG1430) or (UNPIN0020CG0610 and UNPIN0020CG0600) or (UNPIN3764CG0010) or (UNPIN1520CG0040 and UNPIN0963CG0050) or (UNPIN0815CG0070)